Organism: Halanaerobium saccharolyticum subsp. saccharolyticum DSM 6643. Proteins placed by automatic annotation (unreviewed entries).

Sub-pathway: acetyl-CoA from acetate
Step 1 of 2: acetate kinase (EC 2.7.2.1). Genes: ackA (HSACCH_00269, M5DY77), ackA (HSACCH_01481, M5E0I2), ackA (HSACCH_01378, M5E148), ackA (HSACCH_00241, M5EAW4)
  acetate + ATP = acetyl phosphate + ADP [RHEA:11352]

Pathway: acetyl-CoA biosynthesis (metabolic intermediate biosynthesis) in Halanaerobium saccharolyticum subsp. saccharolyticum DSM 6643.
